Organism: Beta vulgaris
Source: MapMan bin assignment (PLAZA 5.0)

Genes assigned to this bin (1):
- EL10Ac4g08931

MapMan bin: Carbohydrate metabolism > sucrose metabolism > biosynthesis > cytosolic UDP-glucose pyrophosphorylase
Identifier: 3.1.2.6
Parent bin: Carbohydrate metabolism > sucrose metabolism > biosynthesis
